Gut microbiome atlas model msp_0631: Riboflavin metabolism
Organism: unclassified Clostridiales 5 (metagenomic species pangenome msp_0631)
3 reactions.
The model file names no subsystems; reactions are grouped by the subsystem or pathway that their identifiers have in BiGG, VMH, KEGG or MetaCyc, so a group may be only a fragment of its pathway.

- ATP + Riboflavin => ADP + FMN in the cytosol. ATP:riboflavin 5'-phosphotransferase (EC 2.7.1.26), no gene assigned.
- ATP + FMN => PPi + FAD in the cytosol. ATP:FMN adenylyltransferase (EC 2.7.7.2), no gene assigned.
- H2O + 5-Amino-6--5-phosphoribitylaminouracil => Phosphate + H+ + 4--1-D-Ribitylamino-5-aminouracil in the cytosol. pyrimidine phosphatase (EC 3.1.3.-), no gene assigned.